Alanine, aspartate and glutamate metabolism in Mycobacterium talmoniae
Subsystem of 1858794.9 (emmamglass/ProbioticsAndWomensHealth), a genome-scale metabolic model of Mycobacterium talmoniae. It holds 23 reactions and 50 genes.
The model file names no subsystems; reactions are grouped by the subsystem or pathway that their identifiers have in BiGG, VMH, KEGG or MetaCyc, so a group may be only a fragment of its pathway.
The model names genes by KEGG entries, such as hgn:E6W36_08880. These are probably homologs, not this organism's own genes.

- 2-Oxosuccinamate + H2O <-> NH3 + Oxaloacetate in the cytosol. 2-Oxosuccinamate amidohydrolase (EC 3.5.1.-, 3.5.1.3), encoded by hgn:E6W36_08880 or mema:MMAB1_0883.
- 2-Oxoglutarate + L-Aspartate <-> L-Glutamate + Oxaloacetate in the cytosol. 2-oxoglutarate-glutamate aminotransferase (EC 2.6.1.1), encoded by dge:Dgeo_1627.
- ATP + NH3 + L-Glutamate -> ADP + Phosphate + L-Glutamine + H+ in the cytosol. Glutamate-Ammonia Ligase (EC 6.3.1.2), encoded by mxe:MYXE_21220 or mjd:JDM601_2581 or mxe:MYXE_25230 or mkr:MKOR_04950.
- H2O + L-Glutamine -> NH3 + L-Glutamate in the cytosol. GLUN (EC 3.5.1.2, 3.5.1.38, 6.3.5.4), encoded by fsy:FsymDg_3316 or mpa:MAP_1119 or haxi:HAALTHF_04080n or mav:MAV_3390 or mkr:MKOR_08560.
- NADP + 2 L-Glutamate <-> NADPH + 2-Oxoglutarate + L-Glutamine + H+ in the cytosol. GOGAT (EC 1.4.1.13), encoded by salf:SMD44_02140 or tvr:TVD_01785 or mnv:MNVI_16460 or thp:BG95_06510 or obg:Verru16b_00045 or fno:Fnod_1736 or mnv:MNVI_16470 or pmos:O165_021215.
- H2O + NADP + L-Glutamate <-> NADPH + NH3 + 2-Oxoglutarate + H+ in the cytosol. Glutamate Dehydrogenase 2 (EC 1.4.1.3, 1.4.1.4), encoded by salf:SMD44_02140 or tvr:TVD_01785 or mnv:MNVI_16460 or mkr:MKOR_39470 or thp:BG95_06510 or obg:Verru16b_00045 or fno:Fnod_1736 or mnv:MNVI_16470 or pmos:O165_021215.
- 2-Oxoglutaramate + H2O <-> NH3 + 2-Oxoglutarate in the cytosol. 2-Oxoglutaramate amidohydrolase (EC 3.5.1.-, 3.5.1.111, 3.5.1.3), encoded by hgn:E6W36_08880 or mema:MMAB1_0883.
- H2O + NAD + L-Glutamate <-> NADH + NH3 + 2-Oxoglutarate + H+ in the cytosol. L-Glutamate:NAD+ oxidoreductase (deaminating) (EC 1.4.1.2, 1.4.1.3, 1.4.1.4), encoded by mxe:MYXE_17850.
- 2-Oxoglutarate + GABA <-> L-Glutamate + 4-Oxobutanoate in the cytosol. Gaba Transaminase (EC 2.6.1.19), encoded by mhad:B586_13915.
- L-Glutamate + H+ -> CO2 + GABA in the cytosol. GLUDC (EC 4.1.1.15), encoded by mnv:MNVI_26540.
- 2 H2O + NADP + 1-Pyrroline-5-carboxylate <-> NADPH + L-Glutamate + H+ in the cytosol. (S)-1-Pyrroline-5-Carboxylate:Nadp+ Oxidoreductase (EC 1.5.1.12), encoded by ctes:O987_18820 or mxe:MYXE_15030.
- 2 H2O + NAD + 1-Pyrroline-5-carboxylate <-> NADH + L-Glutamate + H+ in the cytosol. 1-Pyrroline-5-Carboxylate Dehydrogenase (EC 1.5.1.12), encoded by ctes:O987_18820 or mxe:MYXE_15030.
- L-Glutamine + D-fructose-6-phosphate <-> L-Glutamate + D-Glucosamine phosphate in the cytosol. Glucosamine--Fructose-6-Phosphate Aminotransferase (Isomerizing) (EC 2.6.1.16), encoded by mxe:MYXE_38780 or rpj:N234_01150.
- 2-Oxoglutarate + L-Alanine <-> Pyruvate + L-Glutamate in the cytosol. ALT (EC 2.6.1.2), encoded by mxe:MYXE_44900.
- H2O + NAD + L-Alanine <-> NADH + NH3 + Pyruvate + H+ in the cytosol. L-Alanine:NAD+ oxidoreductase (deaminating) (EC 1.4.1.1), encoded by mhad:B586_14935 or avc:NCTC10951_01568 or mtl:CCDC5180_2519.
- 4-Oxobutanoate + H2O + NADP <-> NADPH + Succinate + 2 H+ in the cytosol. Succinate-Semialdehyde Dehydrogenase (Nad(P)+) (EC 1.2.1.16, 1.2.1.79), encoded by msa:Mycsm_05295 or hdl:HALDL1_15620 or msao:MYCSP_19705 or satk:SA2016_3444 or mter:4434518_03620 or mnv:MNVI_19790 or mnv:MNVI_19830.
- H2O + NAD + 4-Oxobutanoate <-> NADH + Succinate + 2 H+ in the cytosol. Succinate-semialdehyde dehydrogenase (EC 1.2.1.16, 1.2.1.24), encoded by msa:Mycsm_05295 or hdl:HALDL1_15620 or msao:MYCSP_19705 or satk:SA2016_3444 or mter:4434518_03620 or mnv:MNVI_19790 or mnv:MNVI_19830.
- H2O + ATP + L-Aspartate + L-Glutamine -> PPi + AMP + L-Glutamate + 2 H+ + L-Asparagine in the cytosol. AS (EC 6.3.5.4), encoded by agd:FRZ59_01310 or mter:4434518_01628.
- L-Asparagine + H2O -> NH3 + L-Aspartate in the cytosol. ASNN (EC 3.5.1.1, 3.5.1.38), encoded by mjd:JDM601_2186 or mdu:MDUV_15830 or slau:SLA_1544.
- H2O + O2 + L-Aspartate -> NH3 + H2O2 + Oxaloacetate in the cytosol. L-ASPARTATE-OXIDASE-RXN (EC 1.4.3.16, 1.4.3.2), encoded by mchi:AN480_15790 or mxe:MYXE_27750.
- L-Aspartate <-> NH3 + Fumarate in the cytosol. L-Aspartate ammonia-lyase (EC 3.5.1.38, 4.3.1.1), encoded by ial:IALB_2646.
- L-Argininosuccinate <-> L-Arginine + Fumarate in the cytosol. 2-(Nomega-L-arginino)succinate arginine-lyase (fumarate-forming) (EC 4.3.2.1), encoded by cbol:CGC65_22565 or mjd:JDM601_1837.
- ATP + L-Aspartate + Citrulline -> PPi + AMP + 2 H+ + L-Argininosuccinate in the cytosol. ARGSS (EC 6.3.4.5), encoded by mter:4434518_01782.

Genes: mjd:JDM601_2186, mdu:MDUV_15830, slau:SLA_1544, fsy:FsymDg_3316, mpa:MAP_1119, haxi:HAALTHF_04080n, mav:MAV_3390, mkr:MKOR_08560, msa:Mycsm_05295, hdl:HALDL1_15620, msao:MYCSP_19705, satk:SA2016_3444, mter:4434518_03620, mnv:MNVI_19790, mnv:MNVI_19830, agd:FRZ59_01310, mter:4434518_01628, mxe:MYXE_21220, mjd:JDM601_2581, mxe:MYXE_25230, mkr:MKOR_04950, mchi:AN480_15790, mxe:MYXE_27750, salf:SMD44_02140, tvr:TVD_01785, mnv:MNVI_16460, thp:BG95_06510, obg:Verru16b_00045, fno:Fnod_1736, mnv:MNVI_16470, pmos:O165_021215, mkr:MKOR_39470, mnv:MNVI_26540, hgn:E6W36_08880, mema:MMAB1_0883, mxe:MYXE_17850, dge:Dgeo_1627, ctes:O987_18820, mxe:MYXE_15030, mhad:B586_13915, cbol:CGC65_22565, mjd:JDM601_1837, mxe:MYXE_38780, rpj:N234_01150, mxe:MYXE_44900, ial:IALB_2646, mhad:B586_14935, avc:NCTC10951_01568, mtl:CCDC5180_2519, mter:4434518_01782